Thyroid hormone biosynthesis in Pachyramphus minor

Class: Hormone biosynthesis. Proteins placed by automatic annotation (unreviewed entries).

Member: NAD(P)H oxidase (H2O2-forming) (EC 1.6.3.1). Genes: Duox2 (PACMIN_R08082, A0A7K5DD97)
  NADH + O2 + H(+) = H2O2 + NAD(+) [RHEA:11264]
  NADPH + O2 + H(+) = H2O2 + NADP(+) [RHEA:11260]
